Aromatic amino acid biosynthesis in Methanolinea sp.

Genome GCA_016699325.1 (Euryarchaeota); 10 of 23 orthologous groups present.

- AroD, 3-dehydroquinate dehydratase (COG0710; EC 4.2.1.10): IPI71_01210 (QQR71178.1, 209 aa)
  3-dehydroquinate = 3-dehydroshikimate + H2O
- AroE, Shikimate 5-dehydrogenase (COG0169; EC 1.1.1.25): IPI71_01225 (QQR71181.1, 457 aa)
  shikimate + NADP(+) = 3-dehydroshikimate + NADPH + H(+)
- AroK, Shikimate kinase (COG0703; EC 2.7.1.71): IPI71_00695 (QQR71085.1, 169 aa), IPI71_01225 (QQR71181.1, 457 aa)
  shikimate + ATP = 3-phosphoshikimate + ADP + H(+)
- AroA, 5-enolpyruvylshikimate-3-phosphate synthase (COG0128; EC 2.5.1.19): IPI71_01230 (QQR71182.1, 421 aa)
  3-phosphoshikimate + phosphoenolpyruvate = 5-O-(1-carboxyvinyl)-3-phosphoshikimate + phosphate
- AroC, Chorismate synthase (COG0082; EC 4.2.3.5): IPI71_01220 (QQR71180.1, 332 aa)
  5-O-(1-carboxyvinyl)-3-phosphoshikimate = chorismate + phosphate
- PheA, Chorismate mutase (COG1605; EC 5.4.99.5): IPI71_05055 (QQR71852.1, 94 aa)
  chorismate = prephenate
- PheA2, Prephenate dehydratase (COG0077; EC 4.2.1.51): IPI71_01235 (QQR71183.1, 265 aa)
  prephenate + H(+) = 3-phenylpyruvate + CO2 + H2O
- TyrA, Prephenate dehydrogenase (COG0287; EC 1.3.1.12): IPI71_01240 (QQR71184.1, 274 aa)
  prephenate + NAD(+) = 3-(4-hydroxyphenyl)pyruvate + CO2 + NADH
- TrpA, Tryptophan synthase alpha chain (COG0159; EC 4.2.1.20): IPI71_05115 (QQR71951.1, 98 aa)
  (1S,2R)-1-C-(indol-3-yl)glycerol 3-phosphate + L-serine = D-glyceraldehyde 3-phosphate + L-tryptophan + H2O
- TrpB2, Predicted alternative tryptophan synthase beta-subunit (paralog of TrpB) (COG1350; EC 4.2.1.20): IPI71_05125 (QQR71864.1, 452 aa)
  (1S,2R)-1-C-(indol-3-yl)glycerol 3-phosphate + L-serine = D-glyceraldehyde 3-phosphate + L-tryptophan + H2O
Not found in this genome: AroGA (COG2876), AroG1 (COG0722), AroG2 (COG3200), AroB (COG0337), AroQ (COG0757), AroK2 (COG1685), AroH (COG4401), TrpE (COG0147), PabA (COG0512), TrpD (COG0547), TrpF (COG0135), TrpC (COG0134), TrpB (COG0133)
